UMP biosynthesis via de novo pathway in Xylaria hypoxylon

Class: Pyrimidine metabolism. Proteins placed by automatic annotation (unreviewed entries).

Sub-pathway: (S)-dihydroorotate from bicarbonate
Step 2 of 3: aspartate carbamoyltransferase (EC 2.1.3.2); carbamoyl-phosphate synthase (glutamine-hydrolyzing) (EC 6.3.5.5); carbamoyl-phosphate synthase (ammonia) (EC 6.3.4.16); glutaminase (EC 3.5.1.2). Genes: E0Z10_g3820 (A0A4Z0Z2F1)
  carbamoyl phosphate + L-aspartate = N-carbamoyl-L-aspartate + phosphate + H(+) [RHEA:20013]
  hydrogencarbonate + L-glutamine + 2 ATP + H2O = carbamoyl phosphate + L-glutamate + 2 ADP + phosphate + 2 H(+) [RHEA:18633]
  hydrogencarbonate + NH4(+) + 2 ATP = carbamoyl phosphate + 2 ADP + phosphate + 2 H(+) [RHEA:18029]
  L-glutamine + H2O = L-glutamate + NH4(+) [RHEA:15889]

Sub-pathway: UMP from orotate
Step 1 of 2: orotate phosphoribosyltransferase (EC 2.4.2.10). Genes: E0Z10_g9664 (A0A4Z0YNB3)
  orotidine 5'-phosphate + diphosphate = orotate + 5-phospho-alpha-D-ribose 1-diphosphate [RHEA:10380]

Not placed at a step:
Member: dihydroorotate oxidase (fumarate) (EC 1.3.98.1). Genes: E0Z10_g1771 (A0A4Z0YSJ5)
  (S)-dihydroorotate + fumarate = orotate + succinate [RHEA:30059]
Other members. Genes: E0Z10_g3530 (A0A4Z0YMT9), E0Z10_g6959 (A0A4Z0YRI9)
